Organism: Novacetimonas maltaceti. Proteins placed by automatic annotation (unreviewed entries).

Sub-pathway: iminoaspartate from L-aspartate (oxidase route)
Step 1 of 1: L-aspartate oxidase (EC 1.4.3.16). Genes: nadB (KMAL_08530, A0A2S3W3S8)
  L-aspartate + O2 = iminosuccinate + H2O2 [RHEA:25876]

Sub-pathway: quinolinate from iminoaspartate
Step 1 of 1: quinolinate synthase (EC 2.5.1.72). Genes: nadA (KMAL_08540, A0A2S3W3T8)
  iminosuccinate + dihydroxyacetone phosphate = quinolinate + phosphate + 2 H2O + H(+) [RHEA:25888]

Sub-pathway: nicotinate D-ribonucleotide from quinolinate
Step 1 of 1: nicotinate-nucleotide diphosphorylase (carboxylating) (EC 2.4.2.19). Genes: nadC (KMAL_08520, A0A2S3W3N2)
  nicotinate beta-D-ribonucleotide + CO2 + diphosphate = quinolinate + 5-phospho-alpha-D-ribose 1-diphosphate + 2 H(+) [RHEA:12733]

Sub-pathway: deamido-NAD(+) from nicotinate D-ribonucleotide
Step 1 of 1: nicotinate-nucleotide adenylyltransferase (EC 2.7.7.18). Genes: nadD (KMAL_19120, A0A2S3W0Q4)
  nicotinate beta-D-ribonucleotide + ATP + H(+) = deamido-NAD(+) + diphosphate [RHEA:22860]

Sub-pathway: NAD(+) from deamido-NAD(+) (L-Gln route)
Step 1 of 1: NAD(+) synthase (glutamine-hydrolyzing) (EC 6.3.5.1). Genes: nadE (KMAL_19410, A0A2S3W0N9)
  deamido-NAD(+) + L-glutamine + ATP + H2O = L-glutamate + AMP + diphosphate + NAD(+) + H(+) [RHEA:24384]

Pathway: NAD(+) biosynthesis (cofactor biosynthesis) in Novacetimonas maltaceti.
